Organism: Homo sapiens
Evidence: text mining, prediction, high-throughput screens or automatic expansion of pathway diagrams; not curated as such by hand

Text-mined or predicted regulation:
Transcription factors without a cited paper, each regulates transcription of [this gene product]: GATA1 [ENCODE]

Target: hsa-miR-101-3p
Identifier: MIMAT0000099